Pathway: Alanine, aspartate and glutamate metabolism - Gracilibacillus caseinilyticus
KEGG pathway gcs00250
Organism: Gracilibacillus caseinilyticus (Prokaryotes > Bacteria > Bacilli > Gracilibacillus)
Projected from a reference pathway through KEGG orthologs, so not all of it need apply to this organism.
Class: Metabolism > Amino acid metabolism

## Reactions
  Succinate semialdehyde => Succinate. Succinate semialdehyde + NAD+ + H2O <=> Succinate + NADH + H+ (R00713, EC 1.2.1.16). Catalysed by succinate-semialdehyde dehydrogenase / glutarate-semialdehyde dehydrogenase: MUN88_00185.
  Succinate semialdehyde => Succinate. Succinate semialdehyde + NADP+ + H2O <=> Succinate + NADPH + H+ (R00714, EC 1.2.1.16, 1.2.1.79). Catalysed by succinate-semialdehyde dehydrogenase / glutarate-semialdehyde dehydrogenase: MUN88_00185.
  L-Glutamate <=> Ammonia + 2-Oxoglutarate. L-Glutamate + NADP+ + H2O <=> 2-Oxoglutarate + Ammonia + NADPH + H+ (R00248, EC 1.4.1.13, 1.4.1.4). Catalysed by glutamate dehydrogenase (NADP+): gdhA (MUN88_07980), gdhA (MUN88_08195); glutamate synthase (NADPH) large chain: gltB (MUN88_16855); glutamate synthase (NADPH) small chain: MUN88_16850.
  L-Glutamine + 2-Oxoglutarate => L-Glutamate. 2 L-Glutamate + NADP+ <=> L-Glutamine + 2-Oxoglutarate + NADPH + H+ (R00114, EC 1.4.1.13). Catalysed by glutamate synthase (NADPH) large chain: gltB; glutamate synthase (NADPH) small chain: MUN88_16850.
  L-Glutamate => L-Glutamine. ATP + L-Glutamate + Ammonia <=> ADP + Orthophosphate + L-Glutamine (R00253, EC 6.3.1.2). Catalysed by glutamine synthetase: glnA (MUN88_13160), glnA (MUN88_17325).
  L-Glutamine => Ammonia + L-Glutamate. L-Glutamine + H2O <=> L-Glutamate + Ammonia (R00256, EC 3.5.1.2, 6.3.5.5). Catalysed by carbamoyl-phosphate synthase large subunit: carB (MUN88_03325), carB (MUN88_18050); carbamoyl-phosphate synthase small subunit: MUN88_03330, MUN88_18055; phosphoribosylformylglycinamidine synthase subunit PurQ / glutaminase: purQ (MUN88_02390).
  L-Glutamine => Carbamoyl phosphate. 2 ATP + L-Glutamine + HCO3- + H2O <=> 2 ADP + Orthophosphate + L-Glutamate + Carbamoyl phosphate (R00575, EC 6.3.5.5). Catalysed by carbamoyl-phosphate synthase large subunit: carB; carbamoyl-phosphate synthase small subunit: MUN88_03330, MUN88_18055.
  2-Oxoglutaramate => 2-Oxoglutarate. 2-Oxoglutaramate + H2O <=> 2-Oxoglutarate + Ammonia (R00269, EC 3.5.1.3). Catalysed by omega-amidase: MUN88_21325.
  L-Glutamine => D-Glucosamine 6-phosphate. L-Glutamine + D-Fructose 6-phosphate <=> L-Glutamate + D-Glucosamine 6-phosphate (R00768, EC 2.6.1.16). Catalysed by glutamine---fructose-6-phosphate transaminase (isomerizing): glmS (MUN88_03050), glmS (MUN88_04375).
  L-Glutamine => 5-Phosphoribosylamine. 5-Phosphoribosylamine + Diphosphate + L-Glutamate <=> L-Glutamine + 5-Phospho-alpha-D-ribose 1-diphosphate + H2O (R01072, EC 2.4.2.14). Catalysed by amidophosphoribosyltransferase: purF (MUN88_02380).
  Pyruvate => L-Alanine. L-Alanine + NAD+ + H2O <=> Pyruvate + Ammonia + NADH + H+ (R00396, EC 1.4.1.1). Catalysed by alanine dehydrogenase: ald (MUN88_00210), ald (MUN88_01455).
  2-Oxosuccinamate => Oxaloacetate. 2-Oxosuccinamate + H2O <=> Oxaloacetate + Ammonia (R00348, EC 3.5.1.3). Catalysed by omega-amidase: MUN88_21325.
  L-Aspartate <=> Oxaloacetate. L-Aspartate + 2-Oxoglutarate <=> Oxaloacetate + L-Glutamate (R00355, EC 2.6.1.1). Catalysed by aspartate aminotransferase: MUN88_16305.
  L-Aspartate => Oxaloacetate. L-Aspartate + H2O + Oxygen <=> Oxaloacetate + Ammonia + Hydrogen peroxide (R00357, EC 1.4.3.16). Catalysed by L-aspartate oxidase: nadB (MUN88_14710).
  L-Aspartate => L-Alanine. L-Aspartate <=> L-Alanine + CO2 (R00397, EC 4.1.1.12). Catalysed by aspartate 4-decarboxylase: aspD (MUN88_00705).
  L-Asparagine => L-Aspartate. L-Asparagine + H2O <=> L-Aspartate + Ammonia (R00485, EC 3.5.1.1). Catalysed by L-asparaginase: MUN88_16050.
  L-Aspartate <=> D-Aspartate (R00491, EC 5.1.1.13). Catalysed by aspartate racemase: MUN88_06665.
  L-Aspartate <=> L-Asparagine. ATP + L-Aspartate + L-Glutamine + H2O <=> AMP + Diphosphate + L-Asparagine + L-Glutamate (R00578, EC 6.3.5.4). Catalysed by asparagine synthase (glutamine-hydrolysing): asnB (MUN88_12435), asnB (MUN88_18860).
  L-Aspartate => N6-(1,2-Dicarboxyethyl)-AMP. GTP + IMP + L-Aspartate <=> GDP + Orthophosphate + N6-(1,2-Dicarboxyethyl)-AMP (R01135, EC 6.3.4.4). Catalysed by adenylosuccinate synthase: MUN88_05815.
  N6-(1,2-Dicarboxyethyl)-AMP => Fumarate. N6-(1,2-Dicarboxyethyl)-AMP <=> Fumarate + AMP (R01083, EC 4.3.2.2). Catalysed by adenylosuccinate lyase: purB (MUN88_02405).
  L-Aspartate => N-Carbamoyl-L-aspartate. Carbamoyl phosphate + L-Aspartate <=> Orthophosphate + N-Carbamoyl-L-aspartate (R01397, EC 2.1.3.2). Catalysed by aspartate carbamoyltransferase catalytic subunit: MUN88_18065.
  L-Aspartate => N-(L-Arginino)succinate. ATP + L-Citrulline + L-Aspartate <=> AMP + Diphosphate + N-(L-Arginino)succinate (R01954, EC 6.3.4.5). Catalysed by argininosuccinate synthase: MUN88_03340.
  N-(L-Arginino)succinate => Fumarate. N-(L-Arginino)succinate <=> Fumarate + L-Arginine (R01086, EC 4.3.2.1). Catalysed by argininosuccinate lyase: argH (MUN88_03335).
